Organism: Saccharum spontaneum
Source: MapMan bin assignment (PLAZA 5.0)

NADH:cytochrome-b5 reductase (6):
Sspon.06G0011410-1A, Sspon.06G0011410-2D, Sspon.03G0040140-1P, Sspon.03G0030050-1B, Sspon.06G0011410-1P, Sspon.03G0030050-2C

Cytochrome shuttle hemoprotein (21):
Sspon.01G0028440-1A, Sspon.01G0028440-1P, Sspon.01G0028440-2B, Sspon.01G0028440-3D, Sspon.01G0044460-1B, Sspon.01G0044460-1P, Sspon.01G0044460-2C, Sspon.01G0044460-3D, Sspon.03G0038400-1C, Sspon.03G0038400-1P, Sspon.04G0007220-1A, Sspon.04G0007220-2B, Sspon.04G0007220-3C, Sspon.04G0007220-4D, Sspon.06G0030430-1C, Sspon.07G0020600-1A, Sspon.07G0020600-2B, Sspon.07G0020600-3C, Sspon.07G0020600-4D, Sspon.07G0027630-1B, Sspon.07G0027630-2D

MapMan bin: Lipid metabolism > fatty acid biosynthesis > fatty acid desaturation > electron supply
Identifier: 5.1.7.1
Parent bin: Lipid metabolism > fatty acid biosynthesis > fatty acid desaturation
Child terms with annotated genes: Lipid metabolism > fatty acid biosynthesis > fatty acid desaturation > electron supply > NADH:cytochrome-b5 reductase (CBR1) (6); Lipid metabolism > fatty acid biosynthesis > fatty acid desaturation > electron supply > cytochrome electron shuttle hemoprotein (Cyt-b5) (21)
